A KEGG organism pathway
Organism: Hydrocurvibacter sulfurireducens (Prokaryotes > Bacteria > Campylobacterota > Hydrocurvibacte)
The steps and any description are KEGG's general ones. This genome's genes are matched to them by orthology.
Only part of this genome's gene assignments is listed here.

[Reaction sequence 1 (genes listed for only part of it)]
(1) Oxaloacetate => Phosphoenolpyruvate. ATP + Oxaloacetate <=> ADP + Phosphoenolpyruvate + CO2 (R00341, EC 4.1.1.49). Catalysed by phosphoenolpyruvate carboxykinase (ATP): pckA (WCY03_02400).
(2) Phosphoenolpyruvate <=> 2-Phospho-D-glycerate. 2-Phospho-D-glycerate <=> Phosphoenolpyruvate + H2O (R00658, EC 4.2.1.11). Catalysed by enolase 1/2/3: eno (WCY03_10580).
(3) 2-Phospho-D-glycerate <=> 3-Phospho-D-glycerate (R01518, EC 5.4.2.12). Catalysed by 2,3-bisphosphoglycerate-independent phosphoglycerate mutase: gpmI (WCY03_09845).
(4) 3-Phospho-D-glycerate <=> 3-Phospho-D-glyceroyl phosphate. Reaction R01512.
(5) 3-Phospho-D-glyceroyl phosphate <=> D-Glyceraldehyde 3-phosphate. D-Glyceraldehyde 3-phosphate + Orthophosphate + NAD+ <=> 3-Phospho-D-glyceroyl phosphate + NADH + H+ (R01061, EC 1.2.1.12). Catalysed by glyceraldehyde 3-phosphate dehydrogenase (phosphorylating): gap (WCY03_09555).
(6) D-Glyceraldehyde 3-phosphate <=> Glycerone phosphate. Reaction R01015.
(7) Glycerone phosphate + D-Glyceraldehyde 3-phosphate <=> D-Fructose 1,6-bisphosphate. D-Fructose 1,6-bisphosphate <=> Glycerone phosphate + D-Glyceraldehyde 3-phosphate (R01068, EC 4.1.2.13). Catalysed by fructose-bisphosphate aldolase, class II: fbaA (WCY03_08600).
(8) D-Fructose 1,6-bisphosphate => D-Fructose 6-phosphate. Reaction R00762.

[Further reactions]
* alpha-D-Glucose 6-phosphate <=> D-Fructose 6-phosphate (R13199, EC 5.3.1.9). Catalysed by glucose-6-phosphate isomerase: WCY03_02970.
* Pyruvate <=> Acetyl-CoA. 2 Reduced ferredoxin + Acetyl-CoA + CO2 + 2 H+ <=> 2 Oxidized ferredoxin + Pyruvate + CoA (R01196, EC 1.2.7.1, 1.2.7.11). Catalysed by pyruvate ferredoxin oxidoreductase beta subunit: WCY03_10375; pyruvate ferredoxin oxidoreductase delta subunit: WCY03_10385; pyruvate ferredoxin oxidoreductase gamma subunit: WCY03_10390; 2-oxoglutarate/2-oxoacid ferredoxin oxidoreductase subunit alpha: WCY03_06215.
* alpha-D-Glucose 6-phosphate <=> beta-D-Glucose 6-phosphate (R02739, EC 5.3.1.9). Catalysed by glucose-6-phosphate isomerase: WCY03_02970.
* alpha-D-Glucose 6-phosphate <=> beta-D-Fructose 6-phosphate (R02740, EC 5.3.1.9). Catalysed by glucose-6-phosphate isomerase: WCY03_02970.
* Acetate => Acetyl-CoA. ATP + Acetate + CoA <=> AMP + Diphosphate + Acetyl-CoA (R00235, EC 6.2.1.1). Catalysed by acetyl-CoA synthetase: acs (WCY03_08390).
* Ethanol <=> Acetaldehyde. Ethanol + NADP+ <=> Acetaldehyde + NADPH + H+ (R00746, EC 1.1.1.2). Catalysed by alcohol dehydrogenase (NADP+): WCY03_01485.
* D-Glucose 1-phosphate <=> alpha-D-Glucose 6-phosphate (R00959, EC 5.4.2.2). Catalysed by phosphoglucomutase: pgm (WCY03_04870).

The pathway described above: Glycolysis / Gluconeogenesis - Hydrocurvibacter sulfurireducens
KEGG pathway hsj00010
Class: Metabolism > Carbohydrate metabolism

[Modules complete in this genome]
* Gluconeogenesis, oxaloacetate => fructose-6P (M00003)
